D-gluconate degradation in Kwoniella mangroviensis CBS 10435

Class: Carbohydrate acid metabolism. Proteins placed by automatic annotation (unreviewed entries).

Member: gluconokinase (EC 2.7.1.12). Genes: L486_03486 (A0A1B9ITW9)
  D-gluconate + ATP = 6-phospho-D-gluconate + ADP + H(+) [RHEA:19433]
